S-adenosyl-L-methionine biosynthesis in Streptomyces luteogriseus

Class: Amino-acid biosynthesis. Proteins placed by automatic annotation (unreviewed entries).

Sub-pathway: S-adenosyl-L-methionine from L-methionine
Step 1 of 1: methionine adenosyltransferase (EC 2.5.1.6). Genes: metK (BJ965_006406, A0A7W7GKH7)
  L-methionine + ATP + H2O = S-adenosyl-L-methionine + phosphate + diphosphate [RHEA:21080]
